Protein lipoylation via endogenous pathway in Burkholderia latens

Class: Protein modification. Proteins placed by automatic annotation (unreviewed entries).

Sub-pathway: protein N(6)-(lipoyl)lysine from octanoyl-[acyl-carrier-protein]
Step 1 of 2: lipoyl(octanoyl) transferase (EC 2.3.1.181). Genes: lipB (F7R21_24945, A0A6H9SUM1)
  octanoyl-[ACP] + L-lysyl-[protein] = N(6)-octanoyl-L-lysyl-[protein] + holo-[ACP] + H(+) [RHEA:17665]
Step 2 of 2: lipoyl synthase (EC 2.8.1.8). Genes: lipA (F7R21_24950, A0A6H9SN83), lipA (F7R21_28385, A0A6H9SS39)
  [[Fe-S] cluster scaffold protein carrying a second [4Fe-4S](2+) cluster] + N(6)-octanoyl-L-lysyl-[protein] + 2 oxidized [2Fe-2S]-[ferredoxin] + 2 S-adenosyl-L-methionine + 4 H(+) = [[Fe-S] cluster scaffold protein] + N(6)-[(R)-dihydrolipoyl]-L-lysyl-[protein] + 4 Fe(3+) + 2 hydrogen sulfide + 2 5'-deoxyadenosine + 2 L-methionine + 2 reduced [2Fe-2S]-[ferredoxin] [RHEA:16585]
